Cytokine-cytokine receptor interaction - Eublepharis macularius (Leopard gecko)
KEGG pathway emc04060
Organism: Eublepharis macularius (Leopard gecko) (Eukaryotes > Animals > Reptiles > Squamata)
Genes are placed on KEGG's reference pathway by orthology. The organism may not use every step.
Class: Environmental Information Processing > Signaling molecules and interaction

Interactions and regulation (reference wiring, genes placed by orthology)
- Key: -> activation, -| inhibition, => induced expression, =| repressed expression, --- binding, -+- dissociation, ..> indirect effect, -/- lost interaction, ... state change.
- IL6 -> the complex of IL6ST + IL6R
- 129335154 [IFNA] group (129335154 [IFNA], 129335155 [IFNA], 129335156 [IFNA], 129335157 [IFNA], 129335158 [IFNA]) -> the complex of IFNAR2 + IFNAR1
- TNF -> 129345538 [TNFRSF1A]; TNFRSF1B
- 129334916 [CCL19] -> ACKR4; CCR7
- 129344699 [CCL3] -> 129337314 [CCR5]/129337879 [CCR5]
- IL7 -> the complex of IL7R + IL2RG
- IL11 -> the complex of IL11RA + IL6ST
- IL12B -> IL12RB1
- 129335334 [IFNG] -> the complex of IFNGR2 + IFNGR1
- TNFSF14 -> TNFRSF14
- FASLG -> FAS
- TGFB1 is linked to the complex of TGFBR1 + TGFBR2/129324534 [TGFBR2] (relation type not given)
- TGFB2/129325429 [TGFB2] is linked to the complex of TGFBR1 + TGFBR2/129324534 [TGFBR2] (relation type not given)
- TGFB3 is linked to the complex of TGFBR1 + TGFBR2/129324534 [TGFBR2] and the complex of ACVRL1 + TGFBR2/129324534 [TGFBR2] (relation type not given)
- GDF15 is linked to TGFBR2/129324534 [TGFBR2] (relation type not given)
- BMP2/129330259 [BMP2] -> the complex of BMPR1A + ACVR2A; the complex of BMPR1A + ACVR2B; the complex of BMPR1A + BMPR2; the complex of ACVR2A + BMPR1B; the complex of BMPR1B + ACVR2B; the complex of BMPR2 + BMPR1B
- BMP4/129343674 [BMP4] -> the complex of BMPR1A + ACVR2A; the complex of BMPR1A + ACVR2B; the complex of BMPR1A + BMPR2; the complex of ACVR2A + BMPR1B; the complex of BMPR1B + ACVR2B; the complex of BMPR2 + BMPR1B
- GDF5 -> the complex of BMPR1A + ACVR2A; the complex of BMPR1A + ACVR2B; the complex of BMPR1A + BMPR2; the complex of ACVR2A + BMPR1B; the complex of BMPR1B + ACVR2B; the complex of BMPR2 + BMPR1B
- GDF6 -> the complex of BMPR1A + ACVR2A; the complex of BMPR1A + ACVR2B; the complex of BMPR1A + BMPR2; the complex of ACVR2A + BMPR1B; the complex of BMPR1B + ACVR2B; the complex of BMPR2 + BMPR1B
- 129336950 [CXCL10] -> CXCR3/129342988 [CXCR3]
- 129336820 [CXCL11] -> CXCR3/129342988 [CXCR3]
- 129340730 [IL27]/129330717 [EBI3] -> IL6ST
- 129342322 [IL1B] -> the complex of IL1RAP + 129325912 [IL1R1]/129326742 [IL1R1]; 129326206 [IL1R2]
- 129342229 [IL1RN] -> 129326206 [IL1R2]
- 129342229 [IL1RN] -| the complex of IL1RAP + 129325912 [IL1R1]/129326742 [IL1R1]
- 129341890 [IL36RN]/129341891 [IL36RN]/129342679 [IL36RN] -> the complex of IL1RAP + 129325913 [IL1RL2]
- TNFSF10 -> TNFRSF10B/129325179 [TNFRSF10A_B]
- GDF2 is linked to the complex of ACVRL1 + ACVR2A and the complex of ACVRL1 + BMPR2 (relation type not given)
- BMP10 is linked to the complex of ACVRL1 + ACVR2A and the complex of ACVRL1 + BMPR2 (relation type not given)
- INHA is linked to ACVR2A and ACVR2B (relation type not given)
- BMP3 is linked to ACVR2B (relation type not given)
- GDF7 -> the complex of BMPR1A + ACVR2A; the complex of BMPR1A + ACVR2B; the complex of BMPR1A + BMPR2; the complex of ACVR2A + BMPR1B; the complex of BMPR1B + ACVR2B; the complex of BMPR2 + BMPR1B
- BMP15 -> the complex of BMPR2 + BMPR1B
- 129336554 [CXCL13] -> CXCR3/129342988 [CXCR3]; CXCR5
- CXCL12 -> CXCR4; ACKR3
- CXCL16 -> CXCR6
- CLCF1 -> the complex of CNTFR + 129334226 [LIFR] + IL6ST
- CNTF -> the complex of CNTFR + 129334226 [LIFR] + IL6ST
- CTF1/129339551 [CTF2] -> the complex of 129334226 [LIFR] + IL6ST
- IL18 -> the complex of IL18RAP + IL18R1
- EDA -> EDAR
- EDA -> EDA2R
- NGF -> NGFR/129337684 [NGFR]
- GDF10 is linked to the complex of ACVR1B + ACVR2A (relation type not given)
- GDF11 is linked to the complex of TGFBR1 + ACVR2A, the complex of TGFBR1 + ACVR2B, the complex of ACVR1B + ACVR2A and the complex of ACVR1B + ACVR2B (relation type not given)
- TNFSF11 -> TNFRSF11B; TNFRSF11A
- 129340003 [TNFSF12] -> TNFRSF12A
- TNFSF8 -> TNFRSF8
- INHBA is linked to the complex of ACVR1B + ACVR2A and the complex of ACVR1B + ACVR2B (relation type not given)
- INHBB is linked to the complex of ACVR1B + ACVR2A, the complex of ACVR1B + ACVR2B, the complex of ACVR1C + ACVR2A and the complex of ACVR1C + ACVR2B (relation type not given)
- GDF1 is linked to the complex of ACVR1B + ACVR2A, the complex of ACVR1B + ACVR2B, the complex of ACVR1C + ACVR2A and the complex of ACVR1C + ACVR2B (relation type not given)
- NODAL/129342557 [NODAL] is linked to the complex of ACVR1B + ACVR2A, the complex of ACVR1B + ACVR2B, the complex of ACVR1C + ACVR2A and the complex of ACVR1C + ACVR2B (relation type not given)
- MSTN -> the complex of TGFBR1 + ACVR2B; the complex of ACVR1B + ACVR2B
- BMP5 -> the complex of ACVR2A + ACVR1; the complex of ACVR1 + ACVR2B; the complex of BMPR2 + ACVR1; the complex of BMPR1A + ACVR2A; the complex of BMPR1A + ACVR2B; the complex of BMPR1A + BMPR2; the complex of BMPR1B + ACVR2A; the complex of BMPR1B + ACVR2B; the complex of BMPR2 + BMPR1B
- BMP6 -> the complex of ACVR2A + ACVR1; the complex of ACVR1 + ACVR2B; the complex of BMPR2 + ACVR1; the complex of BMPR1A + ACVR2A; the complex of BMPR1A + ACVR2B; the complex of BMPR1A + BMPR2; the complex of BMPR1B + ACVR2A; the complex of BMPR1B + ACVR2B; the complex of BMPR2 + BMPR1B
- BMP7 -> the complex of ACVR2A + ACVR1; the complex of ACVR1 + ACVR2B; the complex of BMPR2 + ACVR1; the complex of BMPR1A + ACVR2A; the complex of BMPR1A + ACVR2B; the complex of BMPR1A + BMPR2; the complex of BMPR1B + ACVR2A; the complex of BMPR1B + ACVR2B; the complex of BMPR2 + BMPR1B
- BMP8A -> the complex of ACVR2A + ACVR1; the complex of ACVR1 + ACVR2B; the complex of BMPR2 + ACVR1; the complex of BMPR1A + ACVR2A; the complex of BMPR1A + ACVR2B; the complex of BMPR1A + BMPR2; the complex of BMPR1B + ACVR2A; the complex of BMPR1B + ACVR2B; the complex of BMPR2 + BMPR1B
- IL10 -> the complex of IL10RB + IL10RA
- IL17B -> IL17RB
- IL17C -> IL17RE
- CD40LG -> CD40
- GDF9 is linked to the complex of ACVR1B + BMPR2 (relation type not given)
- CCL28 -> CCR10
- CCL20 -> CCR6
- EPO -> EPOR
- 129339089 [GH] -> GHR
- PRL -> PRLR
- IL20/129330398 [IL20] -> the complex of 129341169 [IL20RA] + IL20RB; the complex of IL22RA1 + IL20RB
- IL22 -> the complex of IL10RB + IL22RA1
- TNFSF13B -> TNFRSF13B
- AMH is linked to the complex of ACVR1 + AMHR2 and the complex of BMPR1A + AMHR2 (relation type not given)
- CSF3 -> CSF3R
- LEP -> LEPR
- CSF1 -> CSF1R

Genes
- NGF (129330685): nerve growth factor, beta [K02582]
- 129337684: tumor necrosis factor receptor superfamily member 16-like [K02583]
- NGFR (129340048): tumor necrosis factor receptor superfamily member 16 [K02583]
- TNF (129328847): tumor necrosis factor [K03156]
- 129345538: tumor necrosis factor receptor superfamily member 1A-like isoform X1 [K03158]
- CD40 (129329679): tumor necrosis factor receptor superfamily member 5 [K03160]
- CD40LG (129341522): CD40 ligand [K03161]
- 129337796: C-C chemokine receptor type 4-like [K04179]
- 129337314: C-C chemokine receptor type 2-like [K04180]
- 129337879: C-C chemokine receptor type 5-like [K04180]
- CCR6 (129324656): C-C chemokine receptor type 6 [K04181]
- CCR7 (129340071): C-C chemokine receptor type 7 [K04182]
- CCR10 (129338309): C-C chemokine receptor type 10 [K04185]
- ACKR4 (129337513): atypical chemokine receptor 4 [K04186]
- 129342988: C-X-C chemokine receptor type 3-2-like [K04188]
- CXCR3 (129343351): C-X-C chemokine receptor type 3 [K04188]
- CXCR4 (129323432): C-X-C chemokine receptor type 4 [K04189]
- CXCR5 (129342134): C-X-C chemokine receptor type 5 [K04190]
- CXCR6 (129337472): C-X-C chemokine receptor type 6 [K04191]
- 129337840: CX3C chemokine receptor 1 [K04192]
- XCR1 (129338022): XC chemokine receptor 1 [K04193]
- ACKR3 (129344821): C-X-C chemokine receptor type 7 (atypical chemokine receptor 3) [K04304]
- 129325912: interleukin-1 receptor-like 2 isoform X1 [K04386]
- 129326742: interleukin-1 receptor type 1-like isoform X1 [K04386]
- 129326206: interleukin-1 receptor type 2-like [K04387]
- 129324534: TGF-beta receptor type-2-like [K04388; EC 2.7.11.30]
- TGFBR2 (129337633): TGF-beta receptor type-2 [K04388; EC 2.7.11.30]
- FASLG (129331288): tumor necrosis factor ligand superfamily member 6 [K04389]
- FAS (129332301): tumor necrosis factor receptor superfamily member 6 [K04390]
- 129342322: interleukin 1 beta [K04519]
- BMP4 (129324388): bone morphogenetic protein 4 [K04662]
- 129343674: bone morphogenetic protein 4 [K04662]
- BMP5 (129328795): bone morphogenetic protein 5 [K04663]
- GDF5 (129331065): growth differentiation factor 5 [K04664]
- AMH (129329919): anti-mullerian hormone [K04665]
- NODAL (129332720): nodal [K04666]
- 129342557: nodal [K04666]
- INHBA (129337878): inhibin beta A chain [K04667]
- ACVR2A (129324054): activin receptor type-2A [K04670; EC 2.7.11.30]
- BMPR2 (129324490): bone morphogenetic protein receptor type-2 isoform X1 [K04671; EC 2.7.11.30]
- AMHR2 (129346427): anti-Muellerian hormone type-2 receptor [K04672; EC 2.7.11.30]
- BMPR1A (129331777): bone morphogenetic protein receptor type-1A [K04673; EC 2.7.11.30]
- TGFBR1 (129337539): TGF-beta receptor type-1 [K04674; EC 2.7.11.30]
- ACVR1 (129324118): activin receptor type-1 [K04675; EC 2.7.11.30]
- 129335334: interferon gamma [K04687]
- TNFSF10 (129332909): tumor necrosis factor ligand superfamily member 10 [K04721]
- 129325179: tumor necrosis factor receptor superfamily member 10A-like isoform X1 [K04722]
- TNFRSF10B (129342362): tumor necrosis factor receptor superfamily member 10B [K04722]
- IL1RAP (129332502): interleukin 1 receptor accessory protein [K04723]
- CSF2RB (129335298): cytokine receptor common subunit beta [K04738]
- 129325058: C-X-C chemokine receptor type 1-like [K05050]
- IL6R (129343016): interleukin-6 receptor subunit alpha isoform X1 [K05055]
- IL11RA (129334705): interleukin 11 receptor alpha [K05056]
- 129335197: oncostatin M receptor [K05057]
- 129334226: leukemia inhibitory factor receptor-like [K05058]
- CNTFR (129334644): ciliary neurotrophic factor receptor [K05059]
- IL6ST (129334317): interleukin-6 receptor subunit beta [K05060]
- CSF3R (129342920): granulocyte colony-stimulating factor receptor [K05061]
- LEPR (129330499): leptin receptor [K05062]
- IL12RB1 (129331198): interleukin-12 receptor subunit beta-1 [K05063]
- 129325605: granulocyte-macrophage colony-stimulating factor receptor subunit alpha-like [K05066]
- IL15RA (129335925): interleukin-15 receptor subunit alpha isoform X1 [K05068]
- IL2RB (129335299): interleukin-2 receptor subunit beta [K05069]
- IL2RG (129340874): LOW QUALITY PROTEIN: cytokine receptor common subunit gamma [K05070]
- IL7R (129334503): interleukin-7 receptor subunit alpha [K05072]
- IL21R (129338644): interleukin-21 receptor isoform X1 [K05075]
- IL13RA1 (129341147): interleukin-13 receptor subunit alpha-1 isoform X1 [K05076]
- CRLF2 (129326213): thymic stromal-derived lymphopoietin receptor [K05078]
- EPOR (129346597): erythropoietin receptor [K05079]
- GHR (129334385): growth hormone receptor [K05080]
- PRLR (129334548): prolactin receptor [K05081]
- CSF1R (129328349): macrophage colony-stimulating factor 1 receptor isoform X1 [K05090; EC 2.7.10.1]
- IFNAR1 (129325744): interferon alpha/beta receptor 1 [K05130]
- IFNAR2 (129325815): interferon alpha/beta receptor 2 isoform X1 [K05131]
- IFNGR1 (129323728): interferon gamma receptor 1 [K05132]
- IFNGR2 (129325489): interferon gamma receptor 2 [K05133]
- IL10RA (129342073): interleukin-10 receptor subunit alpha [K05134]
- IL10RB (129325591): interleukin-10 receptor subunit beta isoform X1 [K05135]
- 129341169: interleukin 20 receptor alpha [K05136]
- IL20RB (129343221): interleukin 20 receptor beta [K05137]
- IL22RA1 (129343568): interleukin 22 receptor alpha 1 [K05138]
- TNFRSF1B (129345017): tumor necrosis factor receptor superfamily member 1B [K05141]
- TNFRSF4 (129344859): tumor necrosis factor receptor superfamily member 4 [K05142]
- TNFRSF8 (129344848): tumor necrosis factor receptor superfamily member 8 [K05145]
- TNFRSF9 (129344634): tumor necrosis factor receptor superfamily member 9 [K05146]
- TNFRSF11A (129333013): tumor necrosis factor receptor superfamily member 11A isoform X1 [K05147]
- TNFRSF11B (129333585): tumor necrosis factor receptor superfamily member 11B [K05148]
- TNFRSF12A (129339023): tumor necrosis factor receptor superfamily member 12A [K05149]
- TNFRSF13B (129340700): tumor necrosis factor receptor superfamily member 13B [K05150]
- TNFRSF14 (129344828): tumor necrosis factor receptor superfamily member 14 [K05152]
- TNFRSF18 (129344698): tumor necrosis factor receptor superfamily member 18 [K05154]
- TNFRSF19 (129326688): tumor necrosis factor receptor superfamily member 19 [K05155]
- RELT (129326335): tumor necrosis factor receptor superfamily member 19-like [K05156]
- TNFRSF21 (129344002): tumor necrosis factor receptor superfamily member 21 [K05157]
- EDAR (129326162): tumor necrosis factor receptor superfamily member EDAR [K05162]
- EDA2R (129341562): tumor necrosis factor receptor superfamily member 27 [K05163]
- IL17RA (129335933): interleukin-17 receptor A [K05164]
- IL17RB (129328578): interleukin 17 receptor B [K05165]
- IL17RC (129328569): interleukin 17 receptor C [K05166]
- IL17RE (129329280): interleukin 17 receptor E [K05168]
- 129325913: interleukin 1 receptor-like 2 [K05172]
- IL18R1 (129326205): interleukin-18 receptor 1 [K05173]
- IL18RAP (129326791): interleukin-18 receptor accessory protein [K05174]
- IL6 (129337334): interleukin-6 [K05405]
- 129344699: C-C motif chemokine 3 [K05408]
- 129335154: interferon alpha [K05414]
- 129335155: interferon alpha [K05414]
- 129335156: interferon alpha [K05414]
- 129335157: interferon alpha [K05414]
- 129335158: interferon alpha [K05414]
- IL11 (129339533): interleukin 11 [K05417]
- CNTF (129324715): ciliary neurotrophic factor [K05420]
- CLCF1 (129325014): cardiotrophin-like cytokine factor 1 [K05421]
- CTF1 (129338220): cardiotrophin 1 [K05422]
- CSF3 (129340155): granulocyte colony-stimulating factor [K05423]
- LEP (129336271): leptin [K05424]
- IL12B (129327588): interleukin-12 subunit beta [K05425]
- IL7 (129333142): interleukin 7 [K05431]
- EPO (129340425): erythropoietin [K05437]
- 129339089: growth hormone [K05438]
- PRL (129333666): prolactin [K05439]
- IL10 (129330396): interleukin-10 [K05443]
- IL22 (129335333): interleukin 22 [K05445]
- CSF1 (129331153): macrophage colony-stimulating factor 1 [K05453]
- TNFSF8 (129342375): tumor necrosis factor ligand superfamily member 8 [K05471]
- TNFSF11 (129325960): tumor necrosis factor ligand superfamily member 11 [K05473]
- 129340003: tumor necrosis factor ligand superfamily member 12 [K05474]
- TNFSF13B (129344623): tumor necrosis factor ligand superfamily member 13B isoform X1 [K05476]
- TNFSF14 (129346528): tumor necrosis factor ligand superfamily member 14 [K05477]
- TNFSF15 (129341952): tumor necrosis factor ligand superfamily member 15 [K05478]
- EDA (129341691): ectodysplasin-A [K05480]
- 129342229: interleukin-1 receptor antagonist protein-like isoform X1 [K05481]
- IL18 (129342730): interleukin 18 [K05482]
- 129341890: interleukin-1 family member 10-like [K05483]
- 129341891: interleukin-36 receptor antagonist protein-like [K05483]
- 129342679: interleukin-36 receptor antagonist protein-like [K05483]
- IL17B (129328856): interleukin 17B [K05490]
- IL17C (129343895): interleukin 17C [K05491]
- IL17D (129326480): interleukin 17D [K05492]
- GDF1 (129329929): growth differentiation factor 1 [K05495]
- BMP3 (129337105): bone morphogenetic protein 3 [K05496]
- MSTN (129325214): growth differentiation factor 8 [K05497]
- BMP15 (129341042): bone morphogenetic protein 15 [K05498]
- INHA (129325080): inhibin, alpha [K05500]
- GDF2 (129332405): growth differentiation factor 2 [K05503]
- GDF15 (129331054): growth differentiation factor 15 [K05504]
- 129334916: C-C motif chemokine 19 [K05512]
- CCL28 (129334833): C-C motif chemokine 28 [K05513]
- THPO (129332626): thrombopoietin [K06854]
- CXCL12 (129331834): C-X-C motif chemokine 12 [K10031]
- 129336554: C-X-C motif chemokine 13 [K10032]
- CXCL14 (129328432): C-X-C motif chemokine 14 [K10033]
- CXCL16 (129338964): C-X-C motif chemokine 16 [K10035]
- 129336950: C-X-C motif chemokine 10 [K12671]
- 129336820: C-X-C motif chemokine 11 [K12672]
- TGFB1 (129343744): transforming growth factor beta-1 proprotein [K13375]
- 129325429: transforming growth factor beta-2 proprotein-like [K13376]
- TGFB2 (129343345): transforming growth factor beta-2 proprotein [K13376]
- TGFB3 (129324684): transforming growth factor beta-3 proprotein isoform X1 [K13377]
- ACVR1B (129327294): activin receptor type-1B isoform X1 [K13567; EC 2.7.11.30]
- ACVR1C (129324051): activin receptor type-1C [K13568; EC 2.7.11.30]
- BMPR1B (129336737): bone morphogenetic protein receptor type-1B [K13578; EC 2.7.11.30]
- ACVRL1 (129327515): serine/threonine-protein kinase receptor R3 isoform X1 [K13594; EC 2.7.11.30]
- ACVR2B (129337395): activin receptor type-2B [K13596; EC 2.7.11.30]
- CCL20 (129332625): C-C motif chemokine 20 [K14625]
- BMP6 (129333676): bone morphogenetic protein 6 [K16620]
- BMP7 (129330201): bone morphogenetic protein 7 [K16621]
- BMP8A (129342919): bone morphogenetic protein 8 [K16622]
- GDF6 (129333702): growth differentiation factor 6 [K20012]
- GDF7 (129324073): growth differentiation factor 7 [K20013]
- 129345000: C-C motif chemokine 14 [K21092]
- 129330259: bone morphogenetic protein 2 [K21283]
- BMP2 (129341054): bone morphogenetic protein 2 [K21283]
- IL16 (129345847): interleukin 16 [K22628]
- 129340730: interleukin 27 subunit alpha [K22629]
- IL31RA (129334628): interleukin 31 receptor subunit alpha [K22630]
- IL20 (129330397): interleukin 20 [K22667]
- 129330398: interleukin 20 [K22667]
- BMP10 (129342509): bone morphogenetic protein 10 [K22670]
- GDF9 (129329238): growth differentiation factor 9 [K22673]
- GDF10 (129332737): growth differentiation factor 10 [K22674]
- GDF11 (129346217): growth differentiation factor 11 [K22679]
- INHBB (129324431): inhibin beta B chain [K22687]
- 129345936: inhibin beta E chain [K22689]
- 129339551: cardiotrophin 2 [K24382]
- 129330717: interleukin 27 subunit beta [K24476]
- RELL2 (129333288): RELT-like protein [K26541]
- RELL1 (129341869): RELT-like protein [K26541]
